Organism: Tarenaya hassleriana
Source: SpiderflowerCyc enzyme list, placed on PMN pathways by enzyme name (computationally predicted pathway/genome database)

Reactions in order:
1. a tetrahydrofolate + n-1 H2O => 5,6,7,8-tetrahydrofolate + n-1 L-glutamate (EC 3.4.19.9)
   enzyme: Folatepolyglutamate(n), encoded by LOC104813997
   follows step 2
2. a folylpolyglutamate(n) + L-glutamate + ATP => a folylpolyglutamate(n) + phosphate + ADP (EC 6.3.2.17)
   enzyme: Tetrahydrofolate synthase, encoded by LOC104816401, LOC104823131, LOC104824300

Genes (4): LOC104813997, LOC104816401, LOC104823131, LOC104824300

Pathway name: folate polyglutamylation II

Identifier: PWY-2161B-PMN
Pathway class: Folate Biosynthesis
Linked pathways: tetrahydrofolate biosynthesis II

Summary (from the reference record of this pathway):
General background: Folates represent key compounds involved in one-carbon metabolism including the biosynthesis of methionine, purines, thymidylate and panthotenate [PMID 11337394]. In general, tetrahydrofolates have a γ-linked polyglutamyl tail with up to seven residues linked to the first glutamate which are subject to ongoing synthesis and turnover [PMID 11960743]. The polyglutamyl tail has been discussed as critical pre-condition for enzyme activity; whereas in contrast to that most carriers prefer monoglutamates [PMID 11310973] About the pathway: There are two enzymes involved in this pathway, the folylpolyglutamate synthase that catalyzes the conversion of folates to polyglutamates and the γ-glutamyl hydrolase (also referred to as pteroyl-γ-glutamyl hydrolase that catalyzes the opposite reaction. Both folypolylglutamate synthase and γ-glutamyl hydrolase exist in Arabidopsis as small gene families. Three cDNA's encoded for folylpolyglutamate synthetase activity (FPGS) but did not exhibit any dihydrofolate synthetase activity (DHFS). The FPGS in generating the polyglutamylated isoforms prevent the transport of unconjugated tetrahydrofolates and process their cell-compartment-dependent biosynthesis [PMID 11752472]. The γ-glutamyl hydrolase has been shown to exist in Arabidopsis in a small family of genes that are tandemly arranged on chromosome 1. Two out of those three genes encoding for the hydrolase have been recombinant expressed and partially characterized in E. coli. They differ in terms of their cleavage pattern indicating that they may complement each other in hydrolyzing the polyglutamyl tail in vivo [PMID 15961386]. It is also interesting to notice the finding that folate deglutamylation may occur extracellularly in plants although the physiological meaning remains to be determined [PMID 8912628].
